Complex: Predicted complex HSDL1-LHCGR-PITPNA-PITPNB
Organism: Homo sapiens
Complex Portal accession: CPX-10946

Components:
LHCGR (Lutropin-choriogonadotropic hormone receptor, UniProt P22888)
PITPNB (Phosphatidylinositol transfer protein beta isoform, UniProt P48739)
PITPNA (Phosphatidylinositol transfer protein alpha isoform, UniProt Q00169)
HSDL1 (Inactive hydroxysteroid dehydrogenase-like protein 1, UniProt Q3SXM5)

hu.MAP: huMAP3_13893.1
Evidence: machine learning method evidence used in automatic assertion (ECO:0008004)